# Redox homeostasis > ascorbate-based redox regulation > ascorbate metabolism > L-galactose biosynthesis pathway > phosphomannose isomerase (PMI)

Organism: Vanilla planifolia
Source: MapMan bin assignment (PLAZA 5.0)

Genes assigned to this bin (1):
- HPP92_021863

Identifier: 10.5.6.1.1
Parent bin: Redox homeostasis > ascorbate-based redox regulation > ascorbate metabolism > L-galactose biosynthesis pathway
